Proline biosynthesis in Pelosinus fermentans JBW45

Genome GCF_000271665.2 (Negativicutes); 3 of 4 orthologous groups present.

- ProB, Glutamate 5-kinase (COG0263; EC 2.7.2.11): JBW_RS06265 (WP_007957003.1, 189 aa), JBW_RS08720 (WP_007959421.1, 375 aa)
- ProA, Gamma-glutamyl phosphate reductase (COG0014; EC 1.2.1.41): JBW_RS08725 (WP_007959419.1, 418 aa)
- ProC, Pyrroline-5-carboxylate reductase (COG0345; EC 1.5.1.2): JBW_RS10225 (WP_007953078.1, 273 aa), JBW_RS15120 (WP_007957924.1, 273 aa)
Not found in this genome: OCDMu (COG2423)
